Other glycan degradation - Caproicibacterium argilliputei
KEGG pathway carl00511
Organism: Caproicibacterium argilliputei (Prokaryotes > Bacteria > Clostridia > Caproicibacterium)
Genes are placed on KEGG's reference pathway by orthology. The organism may not use every step.
Only part of this genome's gene assignments is listed here.
Class: Metabolism > Glycan biosynthesis and metabolism

## Genes
- PXC00_09760: DUF4982 domain-containing protein [K01190; EC 3.2.1.23]
- PXC00_01075: alpha-mannosidase [K01191; EC 3.2.1.24]
- PXC00_01970: glycoside hydrolase family 2 protein [K01192; EC 3.2.1.25]
- PXC00_11015: glycoside hydrolase family 30 beta sandwich domain-containing protein [K01201; EC 3.2.1.45]
- PXC00_01070: alpha-L-fucosidase [K01206; EC 3.2.1.51]
- PXC00_02985: alpha-L-fucosidase [K01206; EC 3.2.1.51]
- PXC00_04285: alpha-L-fucosidase [K01206; EC 3.2.1.51]
- PXC00_02580: beta-N-acetylhexosaminidase [K12373; EC 3.2.1.52]
- PXC00_06020: glycoside hydrolase family 95 protein [K15923; EC 3.2.1.51]
